Organism: Erigeron canadensis
Source: MapMan bin assignment (PLAZA 5.0)

Genes assigned to this bin (5):
ECA247G2196, ECA238G2574, ECA238G4413, ECA238G0224, ECA237G0002

MapMan bin: RNA biosynthesis > RNA polymerase II-dependent transcription > transcription initiation > SNAP snRNA transcription factor complex > component SNAPC3/SRD2
Identifier: 15.3.3.7.2
Parent bin: RNA biosynthesis > RNA polymerase II-dependent transcription > transcription initiation > SNAP snRNA transcription factor complex
